Pathway: Other glycan degradation - Lactobacillus paragasseri
KEGG pathway lpw00511
Organism: Lactobacillus paragasseri (Prokaryotes > Bacteria > Bacilli > Lactobacillus)
Projected from a reference pathway through KEGG orthologs, so not all of it need apply to this organism.
Class: Metabolism > Glycan biosynthesis and metabolism

Genes:
  lacA (LpgJCM5343_05020): beta-galactosidase [K01190; EC 3.2.1.23]
